Organism: Corynebacterium mycetoides. Proteins placed by automatic annotation (unreviewed entries).

Sub-pathway: S-adenosyl-L-methionine from L-methionine
Step 1 of 1: methionine adenosyltransferase (EC 2.5.1.6). Genes: metK (SAMN04488535_0635, A0A1G9MJL0)
  L-methionine + ATP + H2O = S-adenosyl-L-methionine + phosphate + diphosphate [RHEA:21080]

Pathway: S-adenosyl-L-methionine biosynthesis (amino-acid biosynthesis) in Corynebacterium mycetoides.
